Pantothenate/CoA biosynthesis in Chloracidobacterium thermophilum B

Genome GCF_000226295.1 (Acidobacteriota); 7 of 13 orthologous groups present.

- PanB, Ketopantoate hydroxymethyltransferase (COG0413; EC 2.1.2.11): CABTHER_RS11055 (WP_014100730.1, 290 aa)
- PanE, Ketopantoate reductase (COG1893; EC 1.1.1.169): CABTHER_RS03490 (WP_014099199.1, 349 aa)
- PanD, Aspartate 1-decarboxylase (COG0853; EC 4.1.1.11): CABTHER_RS00960 (WP_014098706.1, 118 aa)
- PanC, Pantothenate synthetase (pantoate--beta-alanine ligase, AMP-forming) (COG0414; EC 6.3.2.1): CABTHER_RS00935 (WP_014098701.1, 304 aa), CABTHER_RS03470 (WP_014099195.1, 287 aa)
- CoaBC, Phosphopantothenoylcysteine synthetase (COG0452; EC 4.1.1.36;EC 6.3.2.5): CABTHER_RS06090 (WP_014099732.1, 408 aa)
- CoaD, Phosphopantetheine adenylyltransferase (COG0669; EC 2.7.7.3): CABTHER_RS04870 (WP_041569091.1, 168 aa)
- CoaE, Dephospho-CoA kinase (COG0237; EC 2.7.1.24): CABTHER_RS14065 (WP_014101342.1, 203 aa)
Not found in this genome: GadA (COG0076), aPPS (COG1701), CoaA (COG1072), PanK (COG5146), PoK (COG1829), CAB4 (COG1019)
